Riboflavin biosynthesis in Penicillium subrubescens

Class: Cofactor biosynthesis. Proteins placed by automatic annotation (unreviewed entries).

Sub-pathway: 2-hydroxy-3-oxobutyl phosphate from D-ribulose 5-phosphate
Step 1 of 1: 3,4-dihydroxy-2-butanone-4-phosphate synthase (EC 4.1.99.12). Genes: PENSUB_3208 (A0A1Q5UFD7)
  D-ribulose 5-phosphate = (2S)-2-hydroxy-3-oxobutyl phosphate + formate + H(+) [RHEA:18457]

Sub-pathway: riboflavin from 2-hydroxy-3-oxobutyl phosphate and 5-amino-6-(D-ribitylamino)uracil
Step 1 of 2: 6,7-dimethyl-8-ribityllumazine synthase (EC 2.5.1.78). Genes: PENSUB_5585 (A0A1Q5U7Z5)
  (2S)-2-hydroxy-3-oxobutyl phosphate + 5-amino-6-(D-ribitylamino)uracil = 6,7-dimethyl-8-(1-D-ribityl)lumazine + phosphate + 2 H2O + H(+) [RHEA:26152]
